Protein modification > phosphorylation > TKL protein kinase superfamily > RLCK-VII receptor-like protein kinase families > receptor-like protein kinase (RLCK-VIIb)
Pisum sativum, MapMan bin assignment (PLAZA 5.0)

Identifier: 18.4.1.37.2
Parent bin: Protein modification > phosphorylation > TKL protein kinase superfamily > RLCK-VII receptor-like protein kinase families

Genes assigned to this bin (1):
- Psat4g125800
